LPS lipid A biosynthesis in Thermohalobacter berrensis

Class: Bacterial outer membrane biogenesis. Proteins placed by automatic annotation (unreviewed entries).

Member: glucosamine-1-phosphate N-acetyltransferase (EC 2.3.1.157); UDP-N-acetylglucosamine diphosphorylase (EC 2.7.7.23). Genes: glmU (BET03_08205, A0A419T8M7)
  alpha-D-glucosamine 1-phosphate + acetyl-CoA = N-acetyl-alpha-D-glucosamine 1-phosphate + CoA + H(+) [RHEA:13725]
  N-acetyl-alpha-D-glucosamine 1-phosphate + UTP + H(+) = UDP-N-acetyl-alpha-D-glucosamine + diphosphate [RHEA:13509]
